Arachidonic acid metabolism - Pangasianodon hypophthalmus (striped catfish)
KEGG pathway phyp00590
Organism: Pangasianodon hypophthalmus (striped catfish) (Eukaryotes > Animals > Fishes > Siluriformes)
Derived from the reference map by orthology, which does not show that the pathway is active here.
Class: Metabolism > Lipid metabolism

Reactions
* Phosphatidylcholine <=> Arachidonate. Phosphatidylcholine + H2O <=> 1-Acyl-sn-glycero-3-phosphocholine + Arachidonate (R01317, EC 3.1.1.4). Catalysed by secretory phospholipase A2: 113523962, pla2g12a (113524724), 113524859, proca1 (113532930), pla2g10 (113536273), pla2g12b (113542057), 113542489, 113543959, 113543961, 113543995, 113544184, 113544185, 113544769, pla2g1b (113546112); phospholipase B1, membrane-associated: plb1 (113525192), 113545116, plb1 (113545259), si:dkey-177p2.18 (113547666); cytosolic phospholipase A2: pla2g4c (113533151), pla2g4aa (113539246), 113544977, 113545129, 113545137, pla2g4ab (113546810); calcium-independent phospholipase A2: pla2g6 (113547636); HRAS-like suppressor 3: 113528737.
* Arachidonate => Prostaglandin G2. Arachidonate + 2 Oxygen <=> Prostaglandin G2 (R01590, EC 1.14.99.1). Catalysed by prostaglandin-endoperoxide synthase 1: ptgs1 (113537039); prostaglandin-endoperoxide synthase 2: ptgs2a (113539247), ptgs2b (113546811).
* Prostaglandin G2 => Prostaglandin H2. Prostaglandin H2 + Acceptor + H2O <=> Prostaglandin G2 + Reduced acceptor (R00073, EC 1.14.99.1). Catalysed by prostaglandin-endoperoxide synthase 1: ptgs1; prostaglandin-endoperoxide synthase 2: ptgs2a, ptgs2b.
* Prostaglandin F2alpha => 15-Keto-prostaglandin F2alpha. Prostaglandin F2alpha + NAD+ <=> 15-Keto-prostaglandin F2alpha + NADH + H+ (R02683, EC 1.1.1.141). Catalysed by 15-hydroxyprostaglandin dehydrogenase (NAD): zgc:56585 (113525423), hpgd (113543131).
* Prostaglandin H2 <=> Prostaglandin E2 (R02265, EC 5.3.99.3). Catalysed by microsomal prostaglandin-E synthase 2: ptgesl (113535245); microsomal prostaglandin-E synthase 1: ptges (113531653); cytosolic prostaglandin-E synthase: ptges3a (113530837).
* Prostaglandin E2 => (5Z,13E)-11alpha-Hydroxy-9,15-dioxoprost-5,13-dienoate. Prostaglandin E2 + NAD+ <=> (5Z,13E)-11alpha-Hydroxy-9,15-dioxoprost-5,13-dienoate + NADH + H+ (R02580, EC 1.1.1.141). Catalysed by 15-hydroxyprostaglandin dehydrogenase (NAD): zgc:56585, hpgd.
* (5Z,13E)-11alpha-Hydroxy-9,15-dioxoprost-5,13-dienoate => (5Z)-11alpha-Hydroxy-9,15-dioxoprostanoate. (5Z)-11alpha-Hydroxy-9,15-dioxoprostanoate + NAD+ <=> (5Z,13E)-11alpha-Hydroxy-9,15-dioxoprost-5,13-dienoate + NADH + H+ (R04556, EC 1.3.1.48). Catalysed by prostaglandin reductase 3: zadh2 (113543019); prostaglandin reductase 1: ptgr1.2 (113540345), ptgr1.1 (113540346), 113543274; prostaglandin reductase 2: ptgr2 (113538642).
* (5Z,13E)-11alpha-Hydroxy-9,15-dioxoprost-5,13-dienoate => (5Z)-11alpha-Hydroxy-9,15-dioxoprostanoate. (5Z)-11alpha-Hydroxy-9,15-dioxoprostanoate + NADP+ <=> (5Z,13E)-11alpha-Hydroxy-9,15-dioxoprost-5,13-dienoate + NADPH + H+ (R04557, EC 1.3.1.48). Catalysed by prostaglandin reductase 3: zadh2; prostaglandin reductase 1: ptgr1.2, ptgr1.1, 113543274; prostaglandin reductase 2: ptgr2.
* Prostaglandin E2 => Prostaglandin F2alpha. Prostaglandin F2alpha + NADP+ <=> Prostaglandin E2 + NADPH + H+ (R02581, EC 1.1.1.184, 1.1.1.189). Catalysed by carbonyl reductase 1: cbr1 (113537332), cbr1l (113541450).
* Prostaglandin H2 <=> Prostaglandin D2 (R02266, EC 5.3.99.2). Catalysed by prostaglandin-H2 D-isomerase: ptgdsa (113544146).
* Prostaglandin H2 <=> Prostaglandin I2 (R02267, EC 5.3.99.4). Catalysed by prostacyclin synthase: ptgis (113533815), 113536922.
* Prostaglandin H2 <=> Thromboxane A2 (R02268, EC 5.3.99.5). Catalysed by thromboxane-A synthase: tbxas1 (113534482).
* Prostaglandin H2 => Prostaglandin F2alpha. Thioredoxin + Prostaglandin H2 <=> Thioredoxin disulfide + Prostaglandin F2alpha (R09506, EC 1.11.1.20). Catalysed by prostamide/prostaglandin F2alpha synthase: prxl2b (113537949).
* Arachidonate => 15(S)-HPETE. Arachidonate + Oxygen <=> 15(S)-HPETE (R01593, EC 1.13.11.33). Catalysed by arachidonate 15-lipoxygenase (second type) / 8-lipoxygenase (S-type): zgc:152891 (113541501).
* 15(S)-HPETE => (15S)-15-Hydroxy-5,8,11-cis-13-trans-eicosatetraenoate. 2 Glutathione + 15(S)-HPETE <=> Glutathione disulfide + (15S)-15-Hydroxy-5,8,11-cis-13-trans-eicosatetraenoate + H2O (R07035, EC 1.11.1.12). Catalysed by phospholipid-hydroperoxide glutathione peroxidase: gpx4b (113533158).
* Arachidonate => 5(S)-HPETE. Arachidonate + Oxygen <=> 5(S)-HPETE (R01595, EC 1.13.11.34). Catalysed by arachidonate 5-lipoxygenase: alox5a (113546154).
* 5(S)-HPETE => Leukotriene A4. 5(S)-HPETE <=> Leukotriene A4 + H2O (R03058, EC 1.13.11.34). Catalysed by arachidonate 5-lipoxygenase: alox5a.
* Leukotriene A4 => Leukotriene B4. Leukotriene A4 + H2O <=> Leukotriene B4 (R03057, EC 3.3.2.6). Catalysed by leukotriene-A4 hydrolase: lta4h (113532069), rnpep (113539473).
* Leukotriene B4 => 12-Keto-leukotriene B4. Leukotriene B4 + NAD+ <=> 12-Keto-leukotriene B4 + H+ + NADH (R03863, EC 1.3.1.48). Catalysed by prostaglandin reductase 3: zadh2; prostaglandin reductase 1: ptgr1.2, ptgr1.1, 113543274; prostaglandin reductase 2: ptgr2.
* Leukotriene B4 => 12-Keto-leukotriene B4. Leukotriene B4 + NADP+ <=> 12-Keto-leukotriene B4 + H+ + NADPH (R03864, EC 1.3.1.48). Catalysed by prostaglandin reductase 3: zadh2; prostaglandin reductase 1: ptgr1.2, ptgr1.1, 113543274; prostaglandin reductase 2: ptgr2.
* Leukotriene A4 => Leukotriene C4. Leukotriene A4 + Glutathione <=> Leukotriene C4 (R03059, EC 4.4.1.20). Catalysed by leukotriene-C4 synthase: ltc4s (113542917).
* Leukotriene C4 => Leukotriene D4. Leukotriene C4 + H2O <=> Leukotriene D4 + L-Glutamate (R09875, EC 3.4.19.14). Catalysed by gamma-glutamyltranspeptidase / glutathione hydrolase / leukotriene-C4 hydrolase: 113525713, 113525714, ggt1b (113544028), ggt5b (113544029), ggt5a (113546101), ggt1a (113546118).
* 5(S)-HPETE => 5(S)-HETE. 2 Glutathione + 5(S)-HPETE <=> Glutathione disulfide + 5(S)-HETE + H2O (R07034, EC 1.11.1.12). Catalysed by phospholipid-hydroperoxide glutathione peroxidase: gpx4b.
* Arachidonate => 12(S)-HPETE. Arachidonate + Oxygen <=> 12(S)-HPETE (R01596, EC 1.13.11.31). Catalysed by arachidonate 12-lipoxygenase: 113539915.
* 12(S)-HPETE => 12(S)-HETE. 2 Glutathione + 12(S)-HPETE <=> Glutathione disulfide + 12(S)-HETE + H2O (R13043, EC 1.11.1.12). Catalysed by phospholipid-hydroperoxide glutathione peroxidase: gpx4b.
* Arachidonate => 20-HETE. Arachidonate + [Reduced NADPH---hemoprotein reductase] + Oxygen <=> 20-HETE + [Oxidized NADPH---hemoprotein reductase] + H2O (R07041, EC 1.14.14.80). Catalysed by long-chain fatty acid omega-monooxygenase: cyp2u1 (113544242).
* Arachidonate => 19(S)-HETE. Arachidonate + [Reduced NADPH---hemoprotein reductase] + Oxygen <=> 19(S)-HETE + [Oxidized NADPH---hemoprotein reductase] + H2O (R07046, EC 1.14.14.80). Catalysed by long-chain fatty acid omega-monooxygenase: cyp2u1.
* 14,15-EET => 14,15-DHET. 14,15-EET + H2O <=> 14,15-DHET (R07108, EC 3.3.2.10). Catalysed by soluble epoxide hydrolase / lipid-phosphate phosphatase: ephx2 (113538653).
* 11,12-EET => 11,12-DHET. 11,12-EET + H2O <=> 11,12-DHET (R07109, EC 3.3.2.10). Catalysed by soluble epoxide hydrolase / lipid-phosphate phosphatase: ephx2.
* 8,9-EET => 8,9-DHET. 8,9-EET + H2O <=> 8,9-DHET (R07110, EC 3.3.2.10). Catalysed by soluble epoxide hydrolase / lipid-phosphate phosphatase: ephx2.
* 5,6-EET => 5,6-DHET. 5,6-EET + H2O <=> 5,6-DHET (R07111, EC 3.3.2.10). Catalysed by soluble epoxide hydrolase / lipid-phosphate phosphatase: ephx2.
* Arachidonate => 8(S)-HPETE. Arachidonate + Oxygen <=> 8(S)-HPETE (R07053, EC 1.13.11.-). Catalysed by arachidonate 15-lipoxygenase (second type) / 8-lipoxygenase (S-type): zgc:152891.
